Lipoprotein biosynthesis (diacylglyceryl transfer) in Peterkaempfera bronchialis

Class: Protein modification. Proteins placed by automatic annotation (unreviewed entries).

Member: phosphatidylglycerol--prolipoprotein diacylglyceryl transferase (EC 2.5.1.145). Genes: lgt (C7M71_005820, A0A345STI2)
  L-cysteinyl-[prolipoprotein] + a 1,2-diacyl-sn-glycero-3-phospho-(1'-sn-glycerol) = an S-1,2-diacyl-sn-glyceryl-L-cysteinyl-[prolipoprotein] + sn-glycerol 1-phosphate + H(+) [RHEA:56712]
